Organism: Fragaria vesca
Source: MapMan bin assignment (PLAZA 5.0)

Genes assigned to this bin (2):
- FvH4_2g08800
- FvH4_4g12570

MapMan bin: Protein biosynthesis > organelle machinery > mitochondrial ribosome > large ribosomal subunit proteome > component mtRPL27
Identifier: 17.7.1.1.24
Parent bin: Protein biosynthesis > organelle machinery > mitochondrial ribosome > large ribosomal subunit proteome
